Cell wall organisation > cutin and suberin > cutin polyester biosynthesis
Populus trichocarpa, MapMan bin assignment (PLAZA 5.0)

Identifier: 21.9.5
Parent bin: Cell wall organisation > cutin and suberin
Child terms with annotated genes: Cell wall organisation > cutin and suberin > cutin polyester biosynthesis > lysophospholipase (BDG) (2); Cell wall organisation > cutin and suberin > cutin polyester biosynthesis > cutin synthase (CD) (7); Cell wall organisation > cutin and suberin > cutin polyester biosynthesis > cutin synthase (DCR) (2)

Cell wall organisation > cutin and suberin > cutin polyester biosynthesis > lysophospholipase (BDG) (2):
LOC7497523 LOC7467037

Cell wall organisation > cutin and suberin > cutin polyester biosynthesis > cutin synthase (CD) (7):
LOC18108194 LOC7453556 LOC7471197 LOC7474641 LOC7487210 LOC7487211 LOC7487723

Cell wall organisation > cutin and suberin > cutin polyester biosynthesis > cutin synthase (DCR) (2):
LOC7474064 LOC7484921
